EMBL GEMs Acetobacter aceti TMW2 1153: Lysine metabolism
Organism: Acetobacter aceti TMW2 1153
6 reactions and 6 genes.
The model file names no subsystems; reactions are grouped by the subsystem or pathway that their identifiers have in BiGG, VMH, KEGG or MetaCyc, so a group may be only a fragment of its pathway.

1. Lysine oxygenase (LYSMO), EC 1.13.12.2
   L-Lysine + O2 -> CO2 + H+ + H2O + 5-Aminopentanamide  (cytosol)

2. APENTAMAH, EC 3.5.1.30
   H2O + 5-Aminopentanamide -> 5-Aminopentanoate + Ammonia  (cytosol)
   Genes: WP_077812348.1

3. 5-aminopentanoate:2-oxoglutarate aminotransferase (APTNAT), EC 2.6.1.48
   2-Oxoglutarate + 5-Aminopentanoate <-> L-Glutamate + 5-Oxopentanoate  (cytosol)
   Genes: WP_077811688.1

4. Glutarate-semialdehyde:NAD+ oxidoreductase (OXPTNDH), EC 1.2.1.20
   H2O + Nicotinamide adenine dinucleotide + 5-Oxopentanoate -> 2 H+ + Nicotinamide adenine dinucleotide - reduced + Glutarate  (cytosol)
   Genes: WP_077811545.1 or WP_077811723.1 or WP_077812593.1

5. Glutaryl-CoA synthetase (GLCOAS), EC 6.2.1.6
   ATP + Coenzyme A + Glutarate -> ADP + Phosphate + Glutaryl-CoA  (cytosol)
   Genes: WP_077812803.1

6. Glutaryl-CoA dehydrogenase (citosol) (GLUTCOADHc), EC 1.3.99.7
   Flavin adenine dinucleotide oxidized + H+ + Glutaryl-CoA -> Crotonoyl-CoA + CO2 + Flavin adenine dinucleotide reduced  (cytosol)